Amino acid metabolism > biosynthesis > glutamate family
Chara braunii, MapMan bin assignment (PLAZA 5.0)

Identifier: 4.1.1
Parent bin: Amino acid metabolism > biosynthesis
Child terms with annotated genes: Amino acid metabolism > biosynthesis > glutamate family > glutamate-derived amino acids (23); Amino acid metabolism > biosynthesis > glutamate family > histidine (8)

Amino acid metabolism > biosynthesis > glutamate family > glutamate-derived amino acids (23):
CBR_g37471, CBR_g41475, CBR_g41476, CBR_g61477, CBR_g51240, CBR_g16006, CBR_g8394, CBR_g38963, CBR_g34489, CBR_g12535, CBR_g16075, CBR_g5649, CBR_g20356, CBR_g45391, CBR_g37250, CBR_g28659, CBR_g48741, CBR_g84854, CBR_g49684, CBR_g25818, CBR_g37699, CBR_g54059, CBR_g25815

Amino acid metabolism > biosynthesis > glutamate family > histidine (8):
CBR_g16944 CBR_g21822 CBR_g41148 CBR_g4356 CBR_g45683 CBR_g48324 CBR_g55240 CBR_g8928
